A KEGG organism pathway
Organism: Georgenia yuyongxinii (Prokaryotes > Bacteria > Actinomycetota > Georgenia)
The steps and any description are KEGG's general ones. This genome's genes are matched to them by orthology.

[Interactions and regulation (reference wiring, genes placed by orthology)]
* ptsP activates FE374_15425 [ptsH] by phosphorylation.
* FE374_15425 [ptsH] activates FE374_05665 [crr] and FE374_05655 [nagE] by phosphorylation.
* FE374_05665 [crr] is linked to D-Glucose 6-phosphate (relation type not given).
* FE374_05655 [nagE] is linked to N-Acetyl-D-glucosamine 6-phosphate (relation type not given).
* FE374_05665 [crr] is linked to Maltose 6'-phosphate/D-Glucose 6-phosphate (relation type not given).
* FE374_05665 [crr] is linked to Arbutin 6-phosphate/Salicin 6-phosphate/6-Phospho-beta-D-glucosyl-(1,4)-D-glucose (relation type not given).
* FE374_05665 [crr] is linked to N-Acetylmuramic acid 6-phosphate (relation type not given).
* FE374_05665 [crr] is linked to alpha,alpha'-Trehalose 6-phosphate (relation type not given).
* D-Glucose is linked to FE374_05665 [crr] (relation type not given).
* FE374_16865 [fruK] is linked to beta-D-Fructose 1,6-bisphosphate (relation type not given).
* N-Acetyl-D-glucosamine is linked to FE374_05655 [nagE] (relation type not given).
* Maltose/D-Glucose is linked to FE374_05665 [crr] (relation type not given).
* Arbutin/Salicin/Cellobiose is linked to FE374_05665 [crr] (relation type not given).
* alpha,alpha-Trehalose is linked to FE374_05665 [crr] (relation type not given).
* N-Acetylmuramate is linked to FE374_05665 [crr] (relation type not given).

[Genes]
* ptsP (FE374_05640): phosphoenolpyruvate--protein phosphotransferase [K08483; EC 2.7.3.9]
* FE374_15425: HPr family phosphocarrier protein [K02784]
* FE374_05665: PTS glucose transporter subunit IIA [K02777; EC 2.7.1.-]
* FE374_05655: hypothetical protein [K02804; EC 2.7.1.193]
* FE374_16865: phosphofructokinase [K00882; EC 2.7.1.56]

The pathway described above: Phosphotransferase system (PTS) - Georgenia yuyongxinii
KEGG pathway gyu02060
Class: Environmental Information Processing > Membrane transport
